Organism: Synechococcus sp. PCC 11901
Source: CyanoCyc_PCC11901 (gene list; steps from MetaCyc) (computationally predicted pathway/genome database)

Reactions in order:
1. ammonium + L-glutamate + ATP => H+ + L-glutamine + ADP + phosphate (EC 6.3.1.2)
2. 2-oxoglutarate + L-glutamine + 2 reduced ferredoxin [iron-sulfur] cluster + 2 H+ => 2 L-glutamate + 2 oxidized ferredoxin [iron-sulfur] cluster (EC 1.4.7.1)

Genes (2): FEK30_RS12435, FEK30_RS05300

The pathway described above is: ammonia assimilation cycle II

Identifier: PWY-6964
Synonyms: GS/GOGAT pathway
Pathway class: Ammonia Assimilation
Part of: superpathway of ammonia assimilation (plants); L-glutamate and L-glutamine biosynthesis
Expected taxonomic range: Cyanobacteriota; Bacillariophyta; Viridiplantae
